# Histidine metabolism - Bradyrhizobium genosp. P
KEGG pathway bgep00340
Organism: Bradyrhizobium genosp. P (Prokaryotes > Bacteria > Alphaproteobacteria > Bradyrhizobium)
Projected from a reference pathway through KEGG orthologs, so not all of it need apply to this organism.
Class: Metabolism > Amino acid metabolism

Histidine biosynthesis, PRPP => histidine (module M00026, complete in this genome):
1. 5-Phospho-alpha-D-ribose 1-diphosphate <=> 1-(5-Phospho-D-ribosyl)-ATP. 1-(5-Phospho-D-ribosyl)-ATP + Diphosphate <=> ATP + 5-Phospho-alpha-D-ribose 1-diphosphate (R01071, EC 2.4.2.17). Catalysed by ATP phosphoribosyltransferase: hisG (ACP2YO_40640); ATP phosphoribosyltransferase regulatory subunit: ACP2YO_40635.
2. 1-(5-Phospho-D-ribosyl)-ATP => Phosphoribosyl-AMP. 1-(5-Phospho-D-ribosyl)-ATP + H2O <=> Phosphoribosyl-AMP + Diphosphate (R04035, EC 3.6.1.31). Catalysed by phosphoribosyl-ATP pyrophosphohydrolase: ACP2YO_01070, hisE (ACP2YO_05900).
3. Phosphoribosyl-AMP => 5-(5-Phospho-D-ribosylaminoformimino)-1-(5-phosphoribosyl)-imidazole-4-carboxamide. Phosphoribosyl-AMP + H2O <=> 5-(5-Phospho-D-ribosylaminoformimino)-1-(5-phosphoribosyl)-imidazole-4-carboxamide (R04037, EC 3.5.4.19). Catalysed by phosphoribosyl-AMP cyclohydrolase: hisI (ACP2YO_18415).
4. 5-(5-Phospho-D-ribosylaminoformimino)-1-(5-phosphoribosyl)-imidazole-4-carboxamide <=> N-(5'-Phospho-D-1'-ribulosylformimino)-5-amino-1-(5''-phospho-D-ribosyl)-4-imidazolecarboxamide (R04640, EC 5.3.1.16). Catalysed by phosphoribosylformimino-5-aminoimidazole carboxamide ribotide isomerase: hisA (ACP2YO_01080).
5. N-(5'-Phospho-D-1'-ribulosylformimino)-5-amino-1-(5''-phospho-D-ribosyl)-4-imidazolecarboxamide => D-erythro-1-(Imidazol-4-yl)glycerol 3-phosphate. N-(5'-Phospho-D-1'-ribulosylformimino)-5-amino-1-(5''-phospho-D-ribosyl)-4-imidazolecarboxamide + L-Glutamine <=> D-erythro-1-(Imidazol-4-yl)glycerol 3-phosphate + 1-(5'-Phosphoribosyl)-5-amino-4-imidazolecarboxamide + L-Glutamate (R04558, EC 4.3.2.10). Catalysed by imidazole glycerol-phosphate synthase subunit HisF: hisF (ACP2YO_01075); imidazole glycerol-phosphate synthase subunit HisH: hisH (ACP2YO_01085).
6. D-erythro-1-(Imidazol-4-yl)glycerol 3-phosphate => 3-(Imidazol-4-yl)-2-oxopropyl phosphate. D-erythro-1-(Imidazol-4-yl)glycerol 3-phosphate <=> 3-(Imidazol-4-yl)-2-oxopropyl phosphate + H2O (R03457, EC 4.2.1.19). Catalysed by imidazoleglycerol-phosphate dehydratase: hisB (ACP2YO_01095).
7. 3-(Imidazol-4-yl)-2-oxopropyl phosphate <=> L-Histidinol phosphate. L-Histidinol phosphate + 2-Oxoglutarate <=> 3-(Imidazol-4-yl)-2-oxopropyl phosphate + L-Glutamate (R03243, EC 2.6.1.9). Catalysed by histidinol-phosphate aminotransferase: ACP2YO_15650, hisC (ACP2YO_35405), hisC (ACP2YO_44685).
8. L-Histidinol phosphate => L-Histidinol. L-Histidinol phosphate + H2O <=> L-Histidinol + Orthophosphate (R03013, EC 3.1.3.15). Catalysed by histidinol-phosphatase: hisN (ACP2YO_09205).
9. L-Histidinol => L-Histidinal. L-Histidinol + NAD+ <=> L-Histidinal + NADH + H+ (R03012, EC 1.1.1.23). Catalysed by histidinol dehydrogenase: hisD (ACP2YO_44915).
10. L-Histidinal => L-Histidine. L-Histidinal + H2O + NAD+ <=> L-Histidine + NADH + H+ (R01163, EC 1.1.1.23). Catalysed by histidinol dehydrogenase: hisD.

Histidine degradation, histidine => N-formiminoglutamate => glutamate (module M00045, partly present):
1. L-Histidine => Urocanate. L-Histidine <=> Urocanate + Ammonia (R01168, EC 4.3.1.3). Catalysed by histidine ammonia-lyase: hutH (ACP2YO_29405).
2. Urocanate => 4-Imidazolone-5-propanoate. 4-Imidazolone-5-propanoate <=> Urocanate + H2O (R02914, EC 4.2.1.49). Catalysed by urocanate hydratase: hutU (ACP2YO_29400), ACP2YO_33345, hutU (ACP2YO_33435), ACP2YO_41740, ACP2YO_41785.
3. 4-Imidazolone-5-propanoate => N-Formimino-L-glutamate. 4-Imidazolone-5-propanoate + H2O <=> N-Formimino-L-glutamate (R02288, EC 3.5.2.7). Catalysed by imidazolonepropionase: hutI (ACP2YO_29410), hutI (ACP2YO_33430), ACP2YO_42660.
4. N-Formimino-L-glutamate => N-Formyl-L-glutamate. N-Formimino-L-glutamate + H2O <=> N-Formyl-L-glutamate + Ammonia (R02286, EC 3.5.3.13). Catalysed by formimidoylglutamate deiminase: ACP2YO_29415, ACP2YO_33425.
5. N-Formyl-L-glutamate => L-Glutamate. Reaction R00525. No gene is listed for this step.

Further reactions:
* L-Histidine => Hercynine. L-Histidine + 3 S-Adenosyl-L-methionine + H+ <=> Hercynine + 3 S-Adenosyl-L-homocysteine (R01169, EC 2.1.1.44). Catalysed by L-histidine Nalpha-methyltransferase: egtD (ACP2YO_17395).
* Imidazole-4-acetaldehyde => Imidazole-4-acetate. Imidazole-4-acetaldehyde + NAD+ + H2O <=> Imidazole-4-acetate + NADH + H+ (R04065, EC 1.2.1.3). Catalysed by aldehyde dehydrogenase (NAD+): ACP2YO_10205, ACP2YO_29950, ACP2YO_32300, ACP2YO_32395, ACP2YO_41145.
* N-Methylhistamine => Methylimidazole acetaldehyde. N-Methylhistamine + H2O + Oxygen <=> Methylimidazole acetaldehyde + Ammonia + Hydrogen peroxide (R04674, EC 1.4.3.4). Catalysed by monoamine oxidase: ACP2YO_01685, ACP2YO_35225.

Modules complete in this genome:
* Histidine biosynthesis, PRPP => histidine (M00026)
